RIG-I-like receptor signaling pathway - Ciconia boyciana (Oriental stork)
KEGG pathway cboy04622
Organism: Ciconia boyciana (Oriental stork) (Eukaryotes > Animals > Birds > other Neoaves)
The steps and any description are KEGG's general ones. This genome's genes are matched to them by orthology.
Only part of this genome's gene assignments is listed here.
Class: Organismal Systems > Immune system

Specific families of pattern recognition receptors are responsible for detecting viral pathogens and generating innate immune responses. Non-self RNA appearing in a cell as a result of intracellular viral replication is recognized by a family of cytosolic RNA helicases termed RIG-I-like receptors (RLRs). The RLR proteins include RIG-I, MDA5, and LGP2 and are expressed in both immune and nonimmune cells. Upon recognition of viral nucleic acids, RLRs recruit specific intracellular adaptor proteins to initiate signaling pathways that lead to the synthesis of type I interferon and other inflammatory cytokines, which are important for eliminating viruses.

[Interactions and regulation (reference wiring, genes placed by orthology)]
- Key: -> activation, -| inhibition, => induced expression, =| repressed expression, --- binding, -+- dissociation, ..> indirect effect, -/- lost interaction, ... state change.
- TRIM25 -> RIGI (ubiquitination)
- RIGI -> MAVS
- MAVS --- TRAF3; TRADD; TRAF2; TRAF6
- TRADD --- TRAF3; TANK; the complex of FADD + RIPK1
- TRAF3 --- TANK
- TRAF2 -> MAP3K7
- MAP3K7 -> NFKB1/RELA; MAPK14 group (MAPK14, MAPK13, MAPK12, MAPK11) (indirect effect)
- NFKB1/RELA => IFNK/140651348 [IFNA]; 140650654 [IFNB]; 140651576 [IL8]; 140644751 [TNF]; IL12A/IL12B/140652026 [IL12B]
- TRAF6 -> MAP3K1
- MAP3K1 -> NFKB1/RELA; MAPK10/MAPK8/MAPK9; MAPK14 group (indirect effect)
- CYLD/140647325 [CYLD] -| RIGI
- RNF125 -| RIGI (ubiquitination)
- the complex of ATG5 + ATG12 --- RIGI; MAVS
- DDX3X --- TBK1
- ADAR -| RNA
- DHX58 -| RIGI
- DHX58 -> IFIH1
- IFIH1 -> MAVS
- TKFC -| IFIH1
- RNF125 -| IFIH1 (ubiquitination)
- ZNFX1 -> MAVS
- NLRX1 -| MAVS
- the complex of TANK + AZI2 + TBKBP1 -> IKBKG
- the complex of IKBKE + TBK1 + IKBKG -> IRF7 (phosphorylation)
- IRF7 => IFNK/140651348 [IFNA]; 140650654 [IFNB]
- FADD -> the complex of 140657621 [CASP8] + 140657624 [CASP10]
- the complex of 140657621 [CASP8] + 140657624 [CASP10] -> the complex of CHUK + IKBKB + IKBKG (indirect effect)
- IKBKB phosphorylates NFKBIB/NFKBIA
- NFKBIB/NFKBIA -+- NFKB1/RELA

[Genes]
- TKFC (140653643): triose/dihydroxyacetone kinase / FAD-AMP lyase (cyclizing) [K00863; EC 2.7.1.28, 2.7.1.29, 4.6.1.15]
- FADD (140653193): FAS-associated death domain protein [K02373]
- NFKB1 (140652403): nuclear factor NF-kappa-B p105 subunit [K02580]
- NFKBIB (140645387): NF-kappa-B inhibitor beta [K02581]
- RIPK1 (140647956): receptor-interacting serine/threonine-protein kinase 1 [K02861; EC 2.7.11.1]
- 140644751: tumor necrosis factor superfamily, member 2 [K03156]
- TRADD (140657158): tumor necrosis factor receptor type 1-associated DEATH domain protein [K03171]
- TRAF2 (140661110): TNF receptor-associated factor 2 [K03173; EC 2.3.2.27]
- TRAF3 (140653028): TNF receptor-associated factor 3 [K03174]
- TRAF6 (140652657): TNF receptor-associated factor 6 [K03175; EC 2.3.2.27]
- 140657621: caspase-8-like [K04398; EC 3.4.22.61]
- 140657624: caspase 10 [K04400; EC 3.4.22.63]
- MAP3K1 (140650797): mitogen-activated protein kinase kinase kinase 1 [K04416; EC 2.7.11.25]
- MAP3K7 (140648964): mitogen-activated protein kinase kinase kinase 7 [K04427; EC 2.7.11.25]
- MAPK10 (140652311): mitogen-activated protein kinase 8/9/10 (c-Jun N-terminal kinase) [K04440; EC 2.7.11.24]
- MAPK8 (140656149): mitogen-activated protein kinase 8/9/10 (c-Jun N-terminal kinase) [K04440; EC 2.7.11.24]
- MAPK9 (140656311): mitogen-activated protein kinase 8/9/10 (c-Jun N-terminal kinase) [K04440; EC 2.7.11.24]
- MAPK14 (140643108): p38 MAP kinase [K04441; EC 2.7.11.24]
- MAPK13 (140643109): p38 MAP kinase [K04441; EC 2.7.11.24]
- MAPK12 (140651354): p38 MAP kinase [K04441; EC 2.7.11.24]
- MAPK11 (140651372): p38 MAP kinase [K04441; EC 2.7.11.24]
- CHUK (140655886): inhibitor of nuclear factor kappa-B kinase subunit alpha [K04467; EC 2.7.11.10]
- NFKBIA (140653514): NF-kappa-B inhibitor alpha [K04734]
- RELA (140660571): transcription factor p65 [K04735]
- IL12A (140654796): interleukin 12A [K05406]
- TBK1 (140652312): TANK-binding kinase 1 [K05410; EC 2.7.11.10]
- 140651348: interferon alpha [K05414]
- IFNK (140651472): interferon alpha [K05414]
- 140650654: interferon beta [K05415]
- 140652026: interleukin 12B [K05425]
- IL12B (140657039): interleukin 12B [K05425]
- IKBKB (140643851): inhibitor of nuclear factor kappa-B kinase subunit beta [K07209; EC 2.7.11.10]
- IKBKG (140645494): inhibitor of nuclear factor kappa-B kinase subunit gamma [K07210]
- IKBKE (140643143): inhibitor of nuclear factor kappa-B kinase subunit epsilon [K07211; EC 2.7.11.10]
- ATG12 (140651237): ubiquitin-like protein ATG12 [K08336]
- ATG5 (140649003): autophagy-related protein 5 [K08339]
- 140647325: ubiquitin carboxyl-terminal hydrolase CYLD [K08601; EC 3.4.19.12]
- CYLD (140656478): ubiquitin carboxyl-terminal hydrolase CYLD [K08601; EC 3.4.19.12]
- IRF7 (140652652): interferon regulatory factor 7 [K09447]
- PIN1 (140645154): peptidyl-prolyl cis-trans isomerase NIMA-interacting 1 [K09578; EC 5.2.1.8]
- 140651576: interleukin-8-like [K10030]
- TRIM25 (140660449): tripartite motif-containing protein 25 [K10652; EC 2.3.2.27]
- DDX3X (140644871): ATP-dependent RNA helicase DDX3X [K11594; EC 5.6.2.7]
- RNF125 (140648673): E3 ubiquitin-protein ligase RNF125 [K12170; EC 2.3.2.27]
- RIGI (140651262): ATP-dependent RNA helicase DDX58 [K12646; EC 5.6.2.6]
- IFIH1 (140657440): interferon-induced helicase C domain-containing protein 1 [K12647; EC 5.6.2.6]
- MAVS (140652491): mitochondrial antiviral-signaling protein [K12648]
- DHX58 (140662522): ATP-dependent RNA helicase DHX58 [K12649; EC 5.6.2.6]
- TANK (140657364): TRAF family member-associated NF-kappa-B activator [K12650]
- AZI2 (140648240): 5-azacytidine-induced protein 2 [K12651]
- TBKBP1 (140662385): TANK-binding kinase 1-binding protein [K12652]
- NLRX1 (140661810): NLR family member X1 [K12653]
- ADAR (140644107): double-stranded RNA-specific adenosine deaminase [K12968; EC 3.5.4.37]
- ZNFX1 (140659503): NFX1-type zinc finger-containing protein 1 [K27391]
